Ypel5
Organism: Mus musculus (translated from human by orthology)
Evidence: text mining, prediction, high-throughput screens or automatic expansion of pathway diagrams; not curated as such by hand
Identifier: P62700
Protein name: Protein yippee-like 5

Text-mined or predicted regulation:
Transcription factors without a cited paper, each regulates transcription of Ypel5: Cebpa, Ctcf, E2f1, E2f4, Egr1, Esr1, Ets1, Fos, Foxa1, Gata2, Gata3, Hnf4a, Sox2, Stat1, Tfap2c [PAZAR, DoRothEA confidence D]; Hmgn3, Nfkb1, Nfya, Nfyb, Usf2, Znf318 [ReMap, DoRothEA confidence D]